Organism: Natribaculum luteum IBRC-M 10912, genome GCF_023008545.1 (Euryarchaeota); 1 of 6 orthologous groups of one pathway present.

- RnfC, Na+-translocating ferredoxin:NAD+ oxidoreductase  RNF, RnfC subunit (COG4656; EC 7.2.1.2): MU558_RS11440 (WP_246966402.1, 410 aa), MU558_RS19305 (WP_246975970.1, 372 aa)
  2 reduced [2Fe-2S]-[ferredoxin] + Na(+)(in) + NAD(+) + H(+) = 2 oxidized [2Fe-2S]-[ferredoxin] + Na(+)(out) + NADH
Not found in this genome: RnfA (COG4657), RnfB (COG2878), RnfD (COG4658), RnfE (COG4660), RnfG (COG4659)

Pathway or system: Na+-translocating Fd:NADH oxidoreductase.
